Organism: Teladorsagia circumcincta. Proteins placed by automatic annotation (unreviewed entries).

Member: cytochrome-c oxidase (EC 7.1.1.9). Genes: A0A0U2JZ89, A0A0U2LMW8, A0A0U2LMY4, A0A0U2SAK6, A0A0U2SMJ2, A0A0U2TUD7, A0A0U2TUF9, A0A0U2U4C2, A0A0U2U846, A0A0U2U8S7, A0A0U2UB79
  4 Fe(II)-[cytochrome c] + O2 + 8 H(+)(in) = 4 Fe(III)-[cytochrome c] + 2 H2O + 4 H(+)(out) [RHEA:11436]
Other members. Genes: TELCIR_22813 (A0A2G9TD36), TELCIR_09348 (A0A2G9UF34), TELCIR_08166 (A0A2G9UIC7), TELCIR_02924 (A0A2G9UXP9), TELCIR_02926 (A0A2G9UXR9), TELCIR_02925 (A0A2G9UZU7)

Pathway: oxidative phosphorylation (energy metabolism) in Teladorsagia circumcincta.
